Organism: Sphingomonas paucimobilis NBRC 13935. Proteins placed by automatic annotation (unreviewed entries).

Member: phosphatidylglycerol--prolipoprotein diacylglyceryl transferase (EC 2.5.1.145). Genes: lgt (SP6_43_02690, A0A0C9M491), lgt (SP6_22_00010, A0A0C9N1Z3)
  L-cysteinyl-[prolipoprotein] + a 1,2-diacyl-sn-glycero-3-phospho-(1'-sn-glycerol) = an S-1,2-diacyl-sn-glyceryl-L-cysteinyl-[prolipoprotein] + sn-glycerol 1-phosphate + H(+) [RHEA:56712]

Pathway: lipoprotein biosynthesis (diacylglyceryl transfer) (protein modification) in Sphingomonas paucimobilis NBRC 13935.
